Proline biosynthesis in Pontimonas salivibrio CL-TW6

Genome GCF_002950575.1 (Actinomycetota); 3 of 4 orthologous groups present.

- ProB, Glutamate 5-kinase (COG0263; EC 2.7.2.11): C3B54_RS03800 (WP_104913316.1, 260 aa)
- ProA, Gamma-glutamyl phosphate reductase (COG0014; EC 1.2.1.41): C3B54_RS03805 (WP_104913317.1, 421 aa)
- ProC, Pyrroline-5-carboxylate reductase (COG0345; EC 1.5.1.2): C3B54_RS01440 (WP_104912921.1, 275 aa)
Not found in this genome: OCDMu (COG2423)
